2763655.3 (emmamglass/ProbioticsAndWomensHealth): Histidine metabolism
Organism: Gehongia tenuis
11 reactions and 16 genes.
The model file names no subsystems; reactions are grouped by the subsystem or pathway that their identifiers have in BiGG, VMH, KEGG or MetaCyc, so a group may be only a fragment of its pathway.
The model names genes by KEGG entries, such as rlt:Rleg2_5926. These are probably homologs, not this organism's own genes.

1. 4-imidazolone-5-propanoate amidohydrolase (rxn01642_c), EC 3.5.2.7
   4-Imidazolone-5-propanoate + H2O → N-Formimino-L-glutamate  (cytosol)
   Genes: rlt:Rleg2_5926 or amo:Anamo_0713

2. Phosphoribosyladenosine Triphosphate:Pyrophosphate Phosphoribosyltransferase (rxn19213_c), EC 2.4.2.17
   ATP + PRPP → PPi + H+ + Phosphoribosyl-ATP  (cytosol)
   Genes: hsc:HVS_15525 or cle:Clole_2490

3. Phosphoribosyl-Atp Pyrophosphatase (rxn19898_c), EC 3.6.1.31
   Phosphoribosyl-ATP + H2O → Phosphoribosyl-AMP + PPi + 2 H+  (cytosol)
   Genes: vff:VITFI_CDS0187 or cce:Ccel_0389

4. 1-(5-phospho-D-ribosyl)-AMP 1,6-hydrolase (rxn30697_c), EC 3.5.4.19
   H2O + Phosphoribosyl-AMP ⇌ phosphoribosylformiminoaicar-phosphate  (cytosol)
   Genes: vff:VITFI_CDS0187 or cce:Ccel_0389

5. 1-(5-Phosphoribosyl)-5-[(5-Phosphoribosylamino)Methylideneamino]Imidazole-4-Carboxamide Ketol-Isomerase (rxn20608_c), EC 5.3.1.16
   phosphoribosylformiminoaicar-phosphate ⇌ phosphoribulosylformimino-AICAR-phosphate  (cytosol)
   Genes: cmiu:B1H56_04140

6. GLUTAMIDOTRANS-RXN (rxn19830_c), EC 2.4.2.-, 4.1.3.-, 4.3.2.10
   phosphoribulosylformimino-AICAR-phosphate + L-Glutamine → D-erythro-imidazol-glycerol-phosphate + L-Glutamate + H+ + AICAR  (cytosol)
   Genes: cls:CXIVA_02780 or nmv:NITMOv2_0840

7. 5-Amino-2-oxopentanoate:2-oxoglutarate aminotransferase (rxn38148_c), EC 2.6.1.9
   imidazole acetol-phosphate + L-Glutamate ⇌ 2-Oxoglutarate + L-histidinol-phosphate  (cytosol)
   Genes: eha:Ethha_2692

8. HISTIDPHOS-RXN (rxn30698_c), EC 3.1.3.15
   L-histidinol-phosphate + H2O → L-Histidinol + Phosphate  (cytosol)
   Genes: fll:EI427_04110 or cpf:CPF_0801 or rum:CK1_33920

9. Histidinol dehydrogenase (rxn19896_c), EC 1.1.1.23
   NAD + L-Histidinol ⇌ NADH + H+ + L-Histidinal  (cytosol)
   Genes: elim:B2M23_04790 or bcv:Bcav_2396

10. Histidinal dehydrogenase (rxn19892_c), EC 1.1.1.23
   L-Histidinal + H2O + NAD ⇌ L-Histidine + NADH + 2 H+  (cytosol)
   Genes: elim:B2M23_04790 or bcv:Bcav_2396

11. D-erythro-1-(Imidazol-4-yl)glycerol 3-phosphate hydro-lyase (rxn30708_c), EC 4.2.1.19
   D-erythro-imidazol-glycerol-phosphate → H2O + imidazole acetol-phosphate  (cytosol)
   Genes: bos:BSY19_454